Mycolic acid biosynthesis - Neoundibacterium parvum
KEGG pathway upv00074
Organism: Neoundibacterium parvum (Prokaryotes > Bacteria > Betaproteobacteria > Neoundibacterium)
The steps and any description are KEGG's general ones. This genome's genes are matched to them by orthology.
Class: Metabolism > Lipid metabolism

Mycolic acids are alpha-alkyl, beta-hydroxy long-chain fatty acids, which are essential components of the cell walls of mycobacteria and related bacteria such as Nocardia and Rhodococcus. The structures of mycolic acids are composed of a meromycolic chain and an alpha-branch. Functional groups and carbon chain lengths vary depending on the genus, species and strain levels of bacteria. Corynebacteria also synthesize mycolic acids, called corynomycolic acids, which are shorter and less modified than mycobacterial mycolic acids. In mycobacteria, the biosynthetic pathway starts with de novo synthesis and elongation of fatty acids by FAS I and FAS II, respectively. FAS II products undergo further elongation, desaturation and modification to produce meromycolic acids, while carboxylation of very-long-chain acyl-CoA further elongated by FAS I yields carboxyacyl-CoA (alpha-branch). Mycolic beta-ketoester formed by condensation of the activated meromycolic chain and the carboxylated acyl chain, upon reduction, leads to the mature mycolate, TMM (trehalose monomycolate). Mycolyltransferase (Ag85) then catalyzes the transfer of a mycolate from TMM to the cell wall arabinogalactan and to other TMMs to form mAGP and TDM (trehalose dimycolate), respectively.

## Reactions
  Malonyl-CoA + Acyl-carrier protein => Malonyl-[acyl-carrier protein]. Malonyl-CoA + Acyl-carrier protein <=> CoA + Malonyl-[acyl-carrier protein] (R01626, EC 2.3.1.39). Catalysed by [acyl-carrier-protein] S-malonyltransferase: fabD (EJN92_17995).
  Apo-[acyl-carrier protein] => Acyl-carrier protein. CoA + Apo-[acyl-carrier protein] <=> Adenosine 3',5'-bisphosphate + Acyl-carrier protein (R01625, EC 2.7.8.7). Catalysed by holo-[acyl-carrier protein] synthase: EJN92_01115.

## Other genes on the map
  EJN92_08755: acyl carrier protein [K02078]
  EJN92_08760: acyl carrier protein [K02078]
  EJN92_10855: acyl carrier protein [K02078]
  EJN92_18005: acyl carrier protein [K02078]
